Organism: Rattus norvegicus (translated from human by orthology)
Evidence: text mining, prediction, high-throughput screens or automatic expansion of pathway diagrams; not curated as such by hand

Text-mined or predicted regulation:
- Transcription factors without a cited paper, each regulates transcription of [this gene product]: A0A8I5ZMQ8, Zfp263 [ENCODE-proximal, PAZAR, DoRothEA confidence D]; A6J8V5 [ENCODE-proximal]; E2f4, Egr1, Ets1, Foxp1, Mitf, Tfap2c [PAZAR, DoRothEA confidence D]

Target: Prr7
Identifier: P0C6T3
Protein name: Proline-rich protein 7